A KEGG organism pathway
Organism: Kitasatospora dryopteridis KL5 (Prokaryotes > Bacteria > Actinomycetota > Kitasatosporales)
Genes are placed on KEGG's reference pathway by orthology. The organism may not use every step.
Only part of this genome's gene assignments is listed here.

Genes:
  recG (ACQ614_23845): ATP-dependent DNA helicase RecG [K03655; EC 5.6.2.4]

This pathway is Homologous recombination - Kitasatospora dryopteridis KL5.
KEGG pathway kdr03440
Class: Genetic Information Processing > Replication and repair

Homologous recombination (HR) is essential for the accurate repair of DNA double-strand breaks (DSBs), potentially lethal lesions. HR takes place in the late S-G2 phase of the cell cycle and involves the generation of a single-stranded region of DNA, followed by strand invasion, formation of a Holliday junction, DNA synthesis using the intact strand as a template, branch migration and resolution. It is investigated that RecA/Rad51 family proteins play a central role. The breast cancer susceptibility protein Brca2 and the RecQ helicase BLM (Bloom syndrome mutated) are tumor suppressors that maintain genome integrity, at least in part, through HR.
